IMP biosynthesis via de novo pathway in Paenibacillus apii

Class: Purine metabolism. Proteins placed by automatic annotation (unreviewed entries).

Sub-pathway: IMP from 5-formamido-1-(5-phospho-D-ribosyl)imidazole-4-carboxamide
Step 1 of 1: IMP cyclohydrolase (EC 3.5.4.10); phosphoribosylaminoimidazolecarboxamide formyltransferase (EC 2.1.2.3). Genes: purH (G5B47_16370, A0A6M1PNA3)
  IMP + H2O = 5-formamido-1-(5-phospho-D-ribosyl)imidazole-4-carboxamide [RHEA:18445]
  (6R)-10-formyltetrahydrofolate + 5-amino-1-(5-phospho-beta-D-ribosyl)imidazole-4-carboxamide = 5-formamido-1-(5-phospho-D-ribosyl)imidazole-4-carboxamide + (6S)-5,6,7,8-tetrahydrofolate [RHEA:22192]

Sub-pathway: N(1)-(5-phospho-D-ribosyl)glycinamide from 5-phospho-alpha-D-ribose 1-diphosphate
Step 1 of 2: amidophosphoribosyltransferase (EC 2.4.2.14). Genes: purF (G5B47_16385, A0A6M1PK55)
  5-phospho-beta-D-ribosylamine + L-glutamate + diphosphate = 5-phospho-alpha-D-ribose 1-diphosphate + L-glutamine + H2O [RHEA:14905]
Step 2 of 2: phosphoribosylamine--glycine ligase (EC 6.3.4.13). Genes: purD (G5B47_16365, A0A6M1PQK0)
  5-phospho-beta-D-ribosylamine + glycine + ATP = N(1)-(5-phospho-beta-D-ribosyl)glycinamide + ADP + phosphate + H(+) [RHEA:17453]

Sub-pathway: N(2)-formyl-N(1)-(5-phospho-D-ribosyl)glycinamide from N(1)-(5-phospho-D-ribosyl)glycinamide (10-formyl THF route)
Step 1 of 1: phosphoribosylglycinamide formyltransferase 1 (EC 2.1.2.2). Genes: purN (G5B47_16375, A0A6M1PPB6)
  N(1)-(5-phospho-beta-D-ribosyl)glycinamide + (6R)-10-formyltetrahydrofolate = N(2)-formyl-N(1)-(5-phospho-beta-D-ribosyl)glycinamide + (6S)-5,6,7,8-tetrahydrofolate + H(+) [RHEA:15053]

Sub-pathway: N(2)-formyl-N(1)-(5-phospho-D-ribosyl)glycinamide from N(1)-(5-phospho-D-ribosyl)glycinamide (formate route)
Step 1 of 1: phosphoribosylglycinamide formyltransferase 2 (EC 6.3.1.21). Genes: purT (G5B47_03225, A0A6M1PGG5)
  N(1)-(5-phospho-beta-D-ribosyl)glycinamide + formate + ATP = N(2)-formyl-N(1)-(5-phospho-beta-D-ribosyl)glycinamide + ADP + phosphate + H(+) [RHEA:24829]

Sub-pathway: 5-amino-1-(5-phospho-D-ribosyl)imidazole from N(2)-formyl-N(1)-(5-phospho-D-ribosyl)glycinamide
Step 1 of 2: phosphoribosylformylglycinamidine synthase (EC 6.3.5.3). Genes: purS (G5B47_16400, A0A6M1PL47), purL (G5B47_16390, A0A6M1PNE1)
  N(2)-formyl-N(1)-(5-phospho-beta-D-ribosyl)glycinamide + L-glutamine + ATP + H2O = 2-formamido-N(1)-(5-O-phospho-beta-D-ribosyl)acetamidine + L-glutamate + ADP + phosphate + H(+) [RHEA:17129]
Step 1 of 2: phosphoribosylformylglycinamidine synthase (EC 6.3.5.3); glutaminase (EC 3.5.1.2). Genes: purQ (G5B47_16395, A0A6M1PKP7)
  N(2)-formyl-N(1)-(5-phospho-beta-D-ribosyl)glycinamide + L-glutamine + ATP + H2O = 2-formamido-N(1)-(5-O-phospho-beta-D-ribosyl)acetamidine + L-glutamate + ADP + phosphate + H(+) [RHEA:17129]
  L-glutamine + H2O = L-glutamate + NH4(+) [RHEA:15889]
Step 2 of 2: phosphoribosylformylglycinamidine cyclo-ligase (EC 6.3.3.1). Genes: purM (G5B47_16380, A0A6M1PL97)
  2-formamido-N(1)-(5-O-phospho-beta-D-ribosyl)acetamidine + ATP = 5-amino-1-(5-phospho-beta-D-ribosyl)imidazole + ADP + phosphate + H(+) [RHEA:23032]

Sub-pathway: 5-amino-1-(5-phospho-D-ribosyl)imidazole-4-carboxylate from 5-amino-1-(5-phospho-D-ribosyl)imidazole (N5-CAIR route)
Step 1 of 2: 5-(carboxyamino)imidazole ribonucleotide synthase (EC 6.3.4.18). Genes: purK (G5B47_16415, A0A6M1PQL1)
  5-amino-1-(5-phospho-beta-D-ribosyl)imidazole + hydrogencarbonate + ATP = 5-carboxyamino-1-(5-phospho-D-ribosyl)imidazole + ADP + phosphate + 2 H(+) [RHEA:19317]
Step 2 of 2: 5-(carboxyamino)imidazole ribonucleotide mutase (EC 5.4.99.18). Genes: purE (G5B47_16420, A0A6M1PNB5)
  5-carboxyamino-1-(5-phospho-D-ribosyl)imidazole + H(+) = 5-amino-1-(5-phospho-D-ribosyl)imidazole-4-carboxylate [RHEA:13193]

Sub-pathway: 5-amino-1-(5-phospho-D-ribosyl)imidazole-4-carboxamide from 5-amino-1-(5-phospho-D-ribosyl)imidazole-4-carboxylate
Step 1 of 2: phosphoribosylaminoimidazolesuccinocarboxamide synthase (EC 6.3.2.6). Genes: purC (G5B47_16405, A0A6M1PUU5)
  5-amino-1-(5-phospho-D-ribosyl)imidazole-4-carboxylate + L-aspartate + ATP = (2S)-2-[5-amino-1-(5-phospho-beta-D-ribosyl)imidazole-4-carboxamido]succinate + ADP + phosphate + 2 H(+) [RHEA:22628]
Step 2 of 2: adenylosuccinate lyase (EC 4.3.2.2). Genes: purB (G5B47_16410, A0A6M1PPB5)
  N(6)-(1,2-dicarboxyethyl)-AMP = fumarate + AMP [RHEA:16853]
  (2S)-2-[5-amino-1-(5-phospho-beta-D-ribosyl)imidazole-4-carboxamido]succinate = 5-amino-1-(5-phospho-beta-D-ribosyl)imidazole-4-carboxamide + fumarate [RHEA:23920]

Sub-pathway: formate from 10-formyl-5,6,7,8-tetrahydrofolate
Step 1 of 1: formyltetrahydrofolate deformylase (EC 3.5.1.10). Genes: purU (G5B47_09460, A0A6M1PJX4)
  (6R)-10-formyltetrahydrofolate + H2O = (6S)-5,6,7,8-tetrahydrofolate + formate + H(+) [RHEA:19833]
